MapMan bin: Protein modification > protein folding > protein folding catalyst (Cyclophilin)
Species: Digitaria exilis
Database: MapMan bin assignment (PLAZA 5.0)
Identifier: 18.13.1
Parent bin: Protein modification > protein folding

Genes assigned to this bin (42):
DexiUA01G0013720, Dexi4A01G0020470, Dexi9B01G0003640, Dexi9A01G0037090, Dexi3B01G0014310, Dexi9A01G0003930, Dexi4A01G0001900, Dexi1B01G0001380, Dexi4B01G0001990, Dexi6B01G0010520, Dexi2B01G0023080, Dexi4A01G0023030, Dexi6B01G0020150, DexiUA01G0024640, Dexi4B01G0022520, Dexi9B01G0035930, Dexi1A01G0008540, Dexi2A01G0004840, DexiUA01G0018640, Dexi6A01G0012280, Dexi6A01G0021340, Dexi6B01G0011010, Dexi5A01G0013590, Dexi1B01G0027030, Dexi1A01G0001390,
Dexi9B01G0043270, Dexi4B01G0019900, Dexi4A01G0008230, Dexi1B01G0001660, Dexi1A01G0015520, Dexi9A01G0044000, Dexi6A01G0021180, Dexi2A01G0024380, Dexi1A01G0028390, Dexi2B01G0004320, Dexi4B01G0022540, Dexi6B01G0020310, Dexi4B01G0008580, Dexi4B01G0022530, Dexi3A01G0014080, Dexi6A01G0012820, Dexi1A01G0001730
